Organism: Lacibacter cauensis. Proteins placed by automatic annotation (unreviewed entries).

Sub-pathway: lipid IV(A) from (3R)-3-hydroxytetradecanoyl-[acyl-carrier-protein] and UDP-N-acetyl-alpha-D-glucosamine
Step 2 of 6: UDP-3-O-acyl-N-acetylglucosamine deacetylase (EC 3.5.1.108); 3-hydroxyacyl-[acyl-carrier-protein] dehydratase (EC 4.2.1.59). Genes: fabZ (IQ13_1815, A0A562SR62)
  a UDP-3-O-[(3R)-3-hydroxyacyl]-N-acetyl-alpha-D-glucosamine + H2O = a UDP-3-O-[(3R)-3-hydroxyacyl]-alpha-D-glucosamine + acetate [RHEA:67816]
  a (3R)-hydroxyacyl-[ACP] = a (2E)-enoyl-[ACP] + H2O [RHEA:13097]
Step 6 of 6: tetraacyldisaccharide 4'-kinase (EC 2.7.1.130). Genes: lpxK (IQ13_0355, A0A562SVW2)
  a lipid A disaccharide + ATP = a lipid IVA + ADP + H(+) [RHEA:67840]

Pathway: lipid IV(A) biosynthesis (glycolipid biosynthesis) in Lacibacter cauensis.
